A KEGG organism pathway
Organism: Neogale vison (American mink) (Eukaryotes > Animals > Mammals > Carnivora)
Derived from the reference map by orthology, which does not show that the pathway is active here.

[Interactions and regulation (reference wiring, genes placed by orthology)]
- TLR2 activates MYD88.
- MYD88 activates IRAK4/IRAK1.
- IRAK4/IRAK1 activates TAB1/TAB2.
- NFKB1/RELA dissociates from NFKBIB/NFKBIA/NFKBIE.
- NFKB1/RELA induces expression of TNF and IL6.
- FAS activates FADD.
- FADD activates CASP8.
- CASP8 activates CASP3 and BID/122889094 [BID].
- BID/122889094 [BID] activates BAX/BAK1.
- BAX/BAK1 indirectly activates 122902631 [CYC]/122902991 [CYC]/122904917 [CYC].
- 122902631 [CYC]/122902991 [CYC]/122904917 [CYC] activates APAF1.
- APAF1 activates CASP9.
- CASP9 activates CASP3.
- EIF2AK2 activates FADD.
- RIGI activates MAVS.
- MAVS activates the complex of TRAF6 + MAP3K7 + TAB1/TAB2 and TRAF3.
- The complex of TRAF6 + MAP3K7 + TAB1/TAB2 activates CHUK/IKBKB/IKBKG by phosphorylation.
- CHUK/IKBKB/IKBKG phosphorylates NFKBIB/NFKBIA/NFKBIE.
- TRAF3 activates the complex of TBK1 + IKBKE.
- The complex of TBK1 + IKBKE activates IRF7 and IRF3 by phosphorylation.
- IRF3 induces expression of 122916735 [IFNA] group (122916735 [IFNA], 122916921 [IFNA], 122916922 [IFNA], 122916923 [IFNA], 122916924 [IFNA], 122916925 [IFNA], 122916926 [IFNA], 122916927 [IFNA], 122916929 [IFNA], 122916930 [IFNA], 122916931 [IFNA], 122916932 [IFNA], 122916933 [IFNA], 122916934 [IFNA], 122916935 [IFNA], 122916936 [IFNA], 122916937 [IFNA], 122917563 [IFNA], 122917564 [IFNA]) and IFNB1.
- IRF7 induces expression of 122916735 [IFNA] group and IFNB1.
- IFNB1 group (IFNB1, 122916735 [IFNA], 122916921 [IFNA], 122916922 [IFNA], 122916923 [IFNA], 122916924 [IFNA], 122916925 [IFNA], 122916926 [IFNA], 122916927 [IFNA], 122916929 [IFNA], 122916930 [IFNA], 122916931 [IFNA], 122916932 [IFNA], 122916933 [IFNA], 122916934 [IFNA], 122916935 [IFNA], 122916936 [IFNA], 122916937 [IFNA], 122917563 [IFNA], 122917564 [IFNA]) activates IFNAR1/IFNAR2.
- IFNAR1/IFNAR2 activates JAK1 and TYK2.
- JAK1 activates the complex of STAT1 + STAT2 + IRF9.
- The complex of STAT1 + STAT2 + IRF9 induces expression of EIF2AK2, OAS1/OAS2, IRF7, CXCL10 and ISG15.
- TYK2 activates the complex of STAT1 + STAT2 + IRF9.
- The complex of TAP1/TAP2 + TAPBP binds the complex of PDIA3 + CALR.
- The complex of PDIA3 + CALR binds 122907014 [MHC1] group (122907014 [MHC1], 122911831 [MHC1], 122911837 [MHC1], 122911846 [MHC1], 122911852 [MHC1], 122911871 [MHC1], 122911891 [MHC1], 122915401 [MHC1]).
- 122907014 [MHC1] group binds B2M.
- The complex of SIN3A/122897967 [SIN3A] + SAP30/SAP30L + CIRSR + NCOR2 + HDAC1/HDAC2/122912289 [HDAC1_2] inhibits RBPJ/RBPJL.
- RBPJ/RBPJL induces expression of 122918733 [CR2], HES1, FCER2, RUNX3 and MYC.
- USP7 activates TP53.
- TP53 induces expression of CDKN1A, GADD45A/GADD45B/GADD45G, BAX, BAK1, DDB2 and POLK.
- TRAF3/TRAF5 indirectly activates PIK3CD group (PIK3CD, PIK3CA, PIK3CB, PIK3R3, PIK3R2, PIK3R1) and MAP3K14.
- MAP3K14 activates CHUK by phosphorylation.
- CHUK activates RELB/NFKB2 by phosphorylation.
- RELB/NFKB2 induces expression of FCER2, ENTPD1/ENTPD3/ENTPD8, CD40, CD44, 122895632 [ITGAL]/122895665 [ITGAL], CD58, ICAM1, VIM/122890430 [VIM], TNFAIP3 and BCL2.
- PIK3CD group activates Phosphatidylinositol-3,4,5-trisphosphate.
- Phosphatidylinositol-3,4,5-trisphosphate activates AKT1/AKT2/AKT3.
- NFKB1/RELA induces expression of FCER2, ENTPD1/ENTPD3/ENTPD8, CD40, CD44, 122895632 [ITGAL]/122895665 [ITGAL], CD58, ICAM1, VIM/122890430 [VIM], TNFAIP3 and BCL2.
- MDM2 inhibits TP53 by ubiquitination.
- TRADD indirectly activates MAP3K14.
- TRADD activates the complex of TRAF6 + TAB1/TAB2 + MAP3K7 and the complex of TRAF2 + RIPK1.
- The complex of TRAF2 + RIPK1 activates MAP2K3/MAP2K6.
- MAP2K3/MAP2K6 activates MAPK12 group (MAPK12, MAPK11, MAPK13, MAPK14) by phosphorylation.
- MAPK12 group activates JUN by phosphorylation.
- JUN induces expression of FCER2, ENTPD1/ENTPD3/ENTPD8, CD40, CD44, 122895632 [ITGAL]/122895665 [ITGAL], CD58, ICAM1, VIM/122890430 [VIM], TNFAIP3 and BCL2.
- MAP3K7 activates CHUK/IKBKB/IKBKG and MAP2K4/MAP2K7 by phosphorylation.
- MAP2K4/MAP2K7 activates MAPK10/MAPK8/MAPK9 by phosphorylation.
- MAPK10/MAPK8/MAPK9 activates JUN by phosphorylation.
- NEDD4 inhibits LYN and SYK by ubiquitination.
- SYK activates PIK3CD group.
- PIK3CD group activates RAC1.
- LYN activates PIK3CD group.
- JAK3 activates the complex of STAT1 + STAT3.
- SKP2 inhibits CDKN1B by ubiquitination.
- CDKN1B inhibits the complex of CDK4/CDK6 + CCND1/CCND2/CCND3 and the complex of CDK2 + CCNA2 group (CCNA2, CCNA1, CCNE2, CCNE1).
- The complex of CDK2 + CCNA2 group phosphorylates RB1.
- RB1 dissociates from E2F1/E2F2/E2F3.
- The complex of CDK4/CDK6 + CCND1/CCND2/CCND3 phosphorylates RB1.
- CDKN1A inhibits the complex of CDK4/CDK6 + CCND1/CCND2/CCND3 and the complex of CDK2 + CCNA2 group.
- SKP2 activates RB1 by ubiquitination.
- LYN activates the complex of BTK + BLNK.
- LYN indirectly activates LYN.
- The complex of BTK + BLNK activates PLCG2.
- PLCG2 activates D-myo-Inositol 1,4,5-trisphosphate.
- SYK activates the complex of BTK + BLNK.
- SYK indirectly activates SYK.

[Genes]
- PIK3CD (122899425): phosphatidylinositol 4,5-bisphosphate 3-kinase catalytic subunit delta isoform isoform X1 [K00922; EC 2.7.1.153]
- PIK3CA (122908712): phosphatidylinositol 4,5-bisphosphate 3-kinase catalytic subunit alpha isoform [K00922; EC 2.7.1.153]
- PIK3CB (122908899): phosphatidylinositol 4,5-bisphosphate 3-kinase catalytic subunit beta isoform [K00922; EC 2.7.1.153]
- ENTPD1 (122900959): ectonucleoside triphosphate diphosphohydrolase 1 isoform X1 [K01510; EC 3.6.1.5]
- ENTPD3 (122908969): ectonucleoside triphosphate diphosphohydrolase 3 isoform X1 [K01510; EC 3.6.1.5]
- ENTPD8 (122916804): ectonucleoside triphosphate diphosphohydrolase 8 [K01510; EC 3.6.1.5]
- APAF1 (122892476): apoptotic protease-activating factor 1 [K02084]
- CDK4 (122892356): cyclin-dependent kinase 4 isoform X1 [K02089; EC 2.7.11.22]
- CDK6 (122904813): cyclin-dependent kinase 6 [K02091; EC 2.7.11.22]
- BAX (122911843): apoptosis regulator BAX [K02159]
- BCL2 (122902835): apoptosis regulator Bcl-2 isoform X1 [K02161]
- CASP3 (122889990): caspase-3 [K02187; EC 3.4.22.56]
- CDK2 (122891785): cyclin-dependent kinase 2 isoform X1 [K02206; EC 2.7.11.22]
- FADD (122913265): FAS-associated death domain protein isoform X1 [K02373]
- NFKB1 (122889330): nuclear factor NF-kappa-B p105 subunit isoform X1 [K02580]
- NFKBIB (122911650): NF-kappa-B inhibitor beta isoform X1 [K02581]
- PIK3R3 (122899916): phosphatidylinositol 3-kinase regulatory subunit gamma [K02649]
- PIK3R2 (122909588): phosphatidylinositol 3-kinase regulatory subunit beta [K02649]
- PIK3R1 (122918946): phosphatidylinositol 3-kinase regulatory subunit alpha isoform X1 [K02649]
- RIPK1 (122912358): receptor-interacting serine/threonine-protein kinase 1 [K02861; EC 2.7.11.1]
- PSMD2 (122908760): 26S proteasome non-ATPase regulatory subunit 2 [K03028]
- PSMD4 (122900500): 26S proteasome non-ATPase regulatory subunit 4 [K03029]
- PSMD14 (122902532): 26S proteasome non-ATPase regulatory subunit 14 isoform X1 [K03030]
- PSMD8 (122911633): 26S proteasome non-ATPase regulatory subunit 8 [K03031]
- PSMD1 (122902404): 26S proteasome non-ATPase regulatory subunit 1 [K03032]
- PSMD3 (122906292): 26S proteasome non-ATPase regulatory subunit 3 [K03033]
- PSMD12 (122906065): 26S proteasome non-ATPase regulatory subunit 12 [K03035]
- PSMD11 (122906450): 26S proteasome non-ATPase regulatory subunit 11 [K03036]
- PSMD6 (122909293): 26S proteasome non-ATPase regulatory subunit 6 [K03037]
- PSMD7 (122911287): 26S proteasome non-ATPase regulatory subunit 7 [K03038]
- PSMD13 (122913204): 26S proteasome non-ATPase regulatory subunit 13 isoform X1 [K03039]
- PSMC2 (122904734): 26S proteasome regulatory subunit 7 [K03061]
- PSMC1 (122893994): 26S proteasome regulatory subunit 4 [K03062]
- 122898887: 26S proteasome regulatory subunit 4-like [K03062]
- 122898006: 26S proteasome regulatory subunit 6B [K03063]
- PSMC4 (122912030): 26S proteasome regulatory subunit 6B [K03063]
- PSMC6 (122894431): 26S proteasome regulatory subunit 10B [K03064]
- 122914576: 26S proteasome regulatory subunit 10B-like [K03064]
- PSMC3 (122912902): 26S proteasome regulatory subunit 6A [K03065]
- PSMC5 (122906087): 26S proteasome regulatory subunit 8 [K03066]
- TNF (122899945): tumor necrosis factor isoform X1 [K03156]
- CD40 (122915550): tumor necrosis factor receptor superfamily member 5 isoform X1 [K03160]
- TRADD (122911363): tumor necrosis factor receptor type 1-associated DEATH domain protein [K03171]
- TRAF2 (122917083): TNF receptor-associated factor 2 isoform X1 [K03173; EC 2.3.2.27]
- TRAF3 (122894215): TNF receptor-associated factor 3 isoform X1 [K03174]
- TRAF6 (122912847): TNF receptor-associated factor 6 [K03175; EC 2.3.2.27]
- POLK (122918459): DNA polymerase kappa [K03511; EC 2.7.7.7]
- SKP2 (122895358): S-phase kinase-associated protein 2 [K03875]
- 122918733: complement receptor type 2 [K04012]
- MYC (122904298): myc proto-oncogene protein [K04377]
- FAS (122900656): tumor necrosis factor receptor superfamily member 6 [K04390]
- RAC1 (122895963): ras-related C3 botulinum toxin substrate 1 isoform X1 [K04392]
- CASP8 (122902190): caspase-8 isoform X1 [K04398; EC 3.4.22.61]
- CASP9 (122899479): caspase-9 isoform X1 [K04399; EC 3.4.22.62]
- GADD45A (122900071): growth arrest and DNA damage-inducible protein GADD45 alpha [K04402]
- GADD45B (122909911): growth arrest and DNA damage-inducible protein GADD45 beta [K04402]
- GADD45G (122916992): growth arrest and DNA damage-inducible protein GADD45 gamma [K04402]
- TAB1 (122891933): TGF-beta-activated kinase 1 and MAP3K7-binding protein 1 isoform X1 [K04403]
- TAB2 (122905565): TGF-beta-activated kinase 1 and MAP3K7-binding protein 2 [K04404]
- MAP3K7 (122904521): mitogen-activated protein kinase kinase kinase 7 isoform X1 [K04427; EC 2.7.11.25]
- MAP2K4 (122906771): dual specificity mitogen-activated protein kinase kinase 4 isoform X1 [K04430; EC 2.7.12.2]
- MAP2K7 (122909795): dual specificity mitogen-activated protein kinase kinase 7 isoform X1 [K04431; EC 2.7.12.2]
- MAP2K3 (122906843): dual specificity mitogen-activated protein kinase kinase 3 [K04432; EC 2.7.12.2]
- MAP2K6 (122906041): dual specificity mitogen-activated protein kinase kinase 6 isoform X1 [K04433; EC 2.7.12.2]
- MAPK10 (122889452): mitogen-activated protein kinase 10 isoform X1 [K04440; EC 2.7.11.24]
- MAPK8 (122900866): mitogen-activated protein kinase 8 isoform X1 [K04440; EC 2.7.11.24]
- MAPK9 (122915651): mitogen-activated protein kinase 9 isoform X1 [K04440; EC 2.7.11.24]
- MAPK12 (122891909): mitogen-activated protein kinase 12 isoform X1 [K04441; EC 2.7.11.24]
- MAPK11 (122891975): mitogen-activated protein kinase 11 [K04441; EC 2.7.11.24]
- MAPK13 (122910068): mitogen-activated protein kinase 13 isoform X1 [K04441; EC 2.7.11.24]
- MAPK14 (122910086): mitogen-activated protein kinase 14 isoform X1 [K04441; EC 2.7.11.24]
- JUN (122900023): transcription factor AP-1 [K04448]
- TP53 (122906719): cellular tumor antigen p53 [K04451]
- AKT1 (122894172): RAC-alpha serine/threonine-protein kinase [K04456; EC 2.7.11.1]
- AKT2 (122912036): RAC-beta serine/threonine-protein kinase isoform X1 [K04456; EC 2.7.11.1]
- AKT3 (122918524): RAC-gamma serine/threonine-protein kinase isoform X1 [K04456; EC 2.7.11.1]
- MAP3K14 (122906116): mitogen-activated protein kinase kinase kinase 14 [K04466; EC 2.7.11.25]
- CHUK (122901015): inhibitor of nuclear factor kappa-B kinase subunit alpha isoform X1 [K04467; EC 2.7.11.10]
- NFKB2 (122901055): nuclear factor NF-kappa-B p100 subunit [K04469]
- CCND1 (122913270): G1/S-specific cyclin-D1 [K04503]
- STAT3 (122906196): signal transducer and activator of transcription 3 isoform X1 [K04692]
- IRF9 (122894438): interferon regulatory factor 9 [K04693]
- 122889094: BH3 interacting domain death agonist [K04726]
- BID (122891540): BH3-interacting domain death agonist [K04726]
- MYD88 (122909079): myeloid differentiation primary response protein MyD88 isoform X1 [K04729]
- IRAK1 (122896442): interleukin-1 receptor-associated kinase 1 [K04730; EC 2.7.11.1]
- IRAK4 (122891544): interleukin-1 receptor-associated kinase 4 isoform X1 [K04733; EC 2.7.11.1]
- NFKBIA (122893621): NF-kappa-B inhibitor alpha [K04734]
- RELA (122913121): transcription factor p65 [K04735]
- IFNAR1 (122908330): interferon alpha/beta receptor 1 [K05130]
- IFNAR2 (122908332): interferon alpha/beta receptor 2 isoform X1 [K05131]
- IL6 (122904064): interleukin-6 [K05405]
- TBK1 (122891093): serine/threonine-protein kinase TBK1 [K05410; EC 2.7.11.10]
- IRF3 (122911811): interferon regulatory factor 3 isoform X1 [K05411]
- 122916735: interferon alpha [K05414]
- 122916921: interferon alpha [K05414]
- 122916922: interferon alpha [K05414]
- 122916923: interferon alpha [K05414]
- 122916924: interferon alpha [K05414]
- 122916925: interferon alpha [K05414]
- 122916926: interferon alpha [K05414]
- 122916927: interferon alpha [K05414]
- 122916929: interferon alpha [K05414]
- 122916930: interferon alpha [K05414]
- 122916931: interferon alpha [K05414]
- 122916932: interferon alpha [K05414]
- 122916933: interferon alpha [K05414]
- 122916934: interferon alpha [K05414]
- 122916935: interferon alpha [K05414]
- 122916936: interferon alpha [K05414]
- 122916937: interferon alpha [K05414]
- 122917563: interferon alpha [K05414]
- 122917564: interferon alpha [K05414]
- IFNB1 (122916938): interferon beta [K05415]
- TAP1 (122911173): antigen peptide transporter 1 [K05653; EC 7.4.2.14]
- TAP2 (122911181): antigen peptide transporter 2 isoform X1 [K05654; EC 7.4.2.14]
- 122895632: integrin alpha-L-like isoform X1 [K05718]
- 122895665: integrin alpha-L-like isoform X1 [K05718]
- LYN (122904587): tyrosine-protein kinase Lyn isoform X1 [K05854; EC 2.7.10.2]
- SYK (122917804): tyrosine-protein kinase SYK isoform X1 [K05855; EC 2.7.10.2]
- PLCG2 (122911198): 1-phosphatidylinositol 4,5-bisphosphate phosphodiesterase gamma-2 isoform X1 [K05859; EC 3.1.4.11]
- NFKBIE (122908729): NF-kappa-B inhibitor epsilon [K05872]
- RBPJ (122890119): recombining binding protein suppressor of hairless isoform X1 [K06053]
- RBPJL (122916038): recombining binding protein suppressor of hairless-like protein [K06053]
- HES1 (122908812): transcription factor HES-1 [K06054]
- SNW1 (122893095): SNW domain-containing protein 1 [K06063]
- NCOR2 (122903084): nuclear receptor corepressor 2 isoform X1 [K06065]
- CIRSR (122902608): CBF1 interacting corepressor [K06066]
- HDAC1 (122899699): histone deacetylase 1 [K06067; EC 3.5.1.98]
- HDAC2 (122903407): histone deacetylase 2 isoform X1 [K06067; EC 3.5.1.98]
- 122912289: histone deacetylase 1 [K06067; EC 3.5.1.98]
- CD44 (122912838): CD44 antigen [K06256]
- CD3D (122912335): T-cell surface glycoprotein CD3 delta chain [K06450]
- CD3E (122912333): T-cell surface glycoprotein CD3 epsilon chain [K06451]
- CD3G (122912334): T-cell surface glycoprotein CD3 gamma chain [K06452]
- CD247 (122917961): T-cell surface glycoprotein CD3 zeta chain [K06453]
- CD19 (122895813): B-lymphocyte antigen CD19 [K06465]
- FCER2 (122910787): low affinity immunoglobulin epsilon Fc receptor [K06468]
- ICAM1 (122909740): intercellular adhesion molecule 1 [K06490]
- CD58 (122900373): lymphocyte function-associated antigen 3 [K06492]
- RB1 (122907082): retinoblastoma-associated protein [K06618]
- E2F3 (122913122): transcription factor E2F3 isoform X1 [K06620]
- CDKN1B (122891702): cyclin-dependent kinase inhibitor 1B [K06624]
- CDKN1A (122907321): cyclin-dependent kinase inhibitor 1 [K06625]
- CCNE2 (122904429): G1/S-specific cyclin-E2 [K06626]
- CCNE1 (122911494): G1/S-specific cyclin-E1 isoform X1 [K06626]
- CCNA2 (122889168): cyclin-A2 [K06627]
- CCNA1 (122907830): cyclin-A1 isoform X1 [K06627]
- MDM2 (122892405): E3 ubiquitin-protein ligase Mdm2 isoform X1 [K06643; EC 2.3.2.27]
- ADRM1 (122915911): proteasomal ubiquitin receptor ADRM1 [K06691]
- 122907014: MHC class I antigen [K06751]
- 122911831: MHC class I antigen [K06751]
- 122911837: MHC class I antigen [K06751]
- 122911846: MHC class I antigen [K06751]
- 122911852: MHC class I antigen [K06751]
- 122911871: MHC class I antigen [K06751]
- 122911891: MHC class I antigen [K06751]
- 122915401: MHC class I antigen [K06751]
- 122904655: MHC class II antigen [K06752]
- 122904716: MHC class II antigen [K06752]
- 122911007: MHC class II antigen [K06752]
- 122911034: MHC class II antigen [K06752]
- 122911086: MHC class II antigen [K06752]
- 122911149: MHC class II antigen [K06752]
- 122911160: MHC class II antigen [K06752]
- 122911197: MHC class II antigen [K06752]
- 122911212: MHC class II antigen [K06752]
- 122911237: MHC class II antigen [K06752]
- 122911244: MHC class II antigen [K06752]
- 122911252: MHC class II antigen [K06752]
- 122911259: MHC class II antigen [K06752]
- IKBKB (122889856): inhibitor of nuclear factor kappa-B kinase subunit beta isoform X1 [K07209; EC 2.7.11.10]
- IKBKG (122897563): NF-kappa-B essential modulator isoform X1 [K07210]
- IKBKE (122918861): inhibitor of nuclear factor kappa-B kinase subunit epsilon isoform X1 [K07211; EC 2.7.11.10]
- BTK (122896979): tyrosine-protein kinase BTK isoform X1 [K07370; EC 2.7.10.2]
- BLNK (122900964): B-cell linker protein isoform X1 [K07371]
- 122890430: LOW QUALITY PROTEIN: vimentin-like [K07606]
- VIM (122891181): vimentin [K07606]
- B2M (122893839): beta-2-microglobulin [K08055]
- PDIA3 (122894456): protein disulfide-isomerase A3 [K08056; EC 5.3.4.1]
- CALR (122909675): calreticulin [K08057]
- TAPBP (122910811): TAP binding protein (tapasin) [K08058]
- 122902631: cytochrome c [K08738]
- 122902991: cytochrome c [K08738]
- 122904917: cytochrome c [K08738]
- RELB (122911957): transcription factor RelB isoform X1 [K09253]
- RUNX3 (122899585): runt-related transcription factor 3 isoform X1 [K09279]
- E2F2 (122898612): transcription factor E2F2 [K09389]
- IRF7 (122913702): interferon regulatory factor 7 [K09447]
- TRAF5 (122918546): TNF receptor-associated factor 5 isoform X1 [K09849]
- DDB2 (122912895): DNA damage-binding protein 2 [K10140]
- CCND2 (122892551): G1/S-specific cyclin-D2 isoform X1 [K10151]
- CCND3 (122908116): G1/S-specific cyclin-D3 isoform X1 [K10152]
- TLR2 (122889469): toll-like receptor 2 [K10159]
- NEDD4 (122894156): E3 ubiquitin-protein ligase NEDD4 isoform X1 [K10591; EC 2.3.2.26]
- 122894561: T cell receptor alpha chain V region [K10784]
- SEM1 (122904841): 26S proteasome complex subunit SEM1 [K10881]
- JAK1 (122900048): tyrosine-protein kinase JAK1 [K11217; EC 2.7.10.2]
- JAK3 (122909601): tyrosine-protein kinase JAK3 isoform X1 [K11218; EC 2.7.10.2]
- TYK2 (122909735): non-receptor tyrosine-protein kinase TYK2 [K11219; EC 2.7.10.2]
- STAT1 (122902129): signal transducer and activator of transcription 1-alpha/beta [K11220]
- STAT2 (122891158): signal transducer and activator of transcription 2 isoform X1 [K11221]
- 122897967: paired amphipathic helix protein Sin3a-like isoform X1 [K11644]
- SIN3A (122898043): paired amphipathic helix protein Sin3a isoform X1 [K11644]
- USP7 (122895985): ubiquitin carboxyl-terminal hydrolase 7 [K11838; EC 3.4.19.12]
- TNFAIP3 (122906225): tumor necrosis factor alpha-induced protein 3 isoform X1 [K11859; EC 3.4.19.12]
- ISG15 (122898551): ubiquitin cross-reactive protein [K12159]
- RIGI (122917537): antiviral innate immune response receptor RIG-I isoform X1 [K12646; EC 5.6.2.6]
- MAVS (122916229): mitochondrial antiviral-signaling protein [K12648]
- CXCL10 (122889150): C-X-C motif chemokine 10 [K12671]
- BAK1 (122910577): bcl-2 homologous antagonist/killer [K14021]
- OAS1 (122903410): 2'-5'-oligoadenylate synthase 1 [K14216; EC 2.7.7.84]
- OAS2 (122903640): LOW QUALITY PROTEIN: 2'-5'-oligoadenylate synthase 2 [K14216; EC 2.7.7.84]
- EIF2AK2 (122915170): interferon-induced, double-stranded RNA-activated protein kinase isoform X1 [K16195; EC 2.7.11.1]
- BCL2L11 (122915099): bcl-2-like protein 11 isoform X1 [K16341]
- E2F1 (122916153): transcription factor E2F1 [K17454]
- SAP30 (122889719): histone deacetylase complex subunit SAP30 [K19202]
- SAP30L (122893668): histone deacetylase complex subunit SAP30L [K19202]
- TAPBPL (122891462): tapasin-related protein isoform X1 [K28445]

This pathway is Epstein-Barr virus infection - Neogale vison (American mink).
KEGG pathway nvs05169
Class: Human Diseases > Infectious disease: viral

Epstein-Barr virus (EBV) is a gamma-herpes virus that widely infects human populations predominantly at an early age but remains mostly asymptomatic. EBV has been linked to a wide spectrum of human malignancies, including nasopharyngeal carcinoma and other hematologic cancers, like Hodgkin's lymphoma, Burkitt's lymphoma (BL), B-cell immunoblastic lymphoma in HIV patients, and posttransplant-associated lymphoproliferative diseases.  EBV has the unique ability to establish life-long latent infection in primary human B lymphocytes. During latent infection, EBV expresses a small subset of genes, including 6 nuclear antigens (EBNA-1, -2, -3A, -3B, -3C, and -LP), 3 latent membrane proteins (LMP-1, -2A, and -2B), 2 small noncoding RNAs (EBER-1 and 2). On the basis of these latent gene expression, three different latency patterns associated with the types of cancers are recognized.
